A KEGG organism pathway
Organism: Streptomyces phaeoluteigriseus (Prokaryotes > Bacteria > Actinomycetota > Streptomyces)
Projected from a reference pathway through KEGG orthologs, so not all of it need apply to this organism.

Reactions
  L-Selenocysteine => L-Alanine + Hydrogen selenide. L-Selenocysteine + Reduced acceptor <=> Hydrogen selenide + L-Alanine + Acceptor (R03599, EC 4.4.1.16). Catalysed by cysteine desulfurase / selenocysteine lyase: NFX46_30250.
  Selenate => Adenylyl selenate. ATP + Selenate <=> Diphosphate + Adenylyl selenate (R04929, EC 2.7.7.4). Catalysed by sulfate adenylyltransferase subunit 1: NFX46_10075; sulfate adenylyltransferase subunit 2: cysD (NFX46_10080).
  Se-Methyl-L-selenocysteine => Methaneselenol. Se-Methyl-L-selenocysteine + H2O <=> Pyruvate + Ammonia + Methaneselenol (R09366, EC 4.4.1.1). Catalysed by cystathionine gamma-lyase: NFX46_39705.
  L-Selenocysteine => L-Selenocystathionine. O-Phosphorylhomoserine + L-Selenocysteine <=> L-Selenocystathionine + Orthophosphate (R04944, EC 2.5.1.48). Catalysed by cystathionine gamma-synthase: NFX46_04980.
  L-Selenocystathionine => Selenohomocysteine. L-Selenocystathionine + H2O <=> Selenohomocysteine + Ammonia + Pyruvate (R04941, EC 4.4.1.13). Catalysed by cysteine-S-conjugate beta-lyase: NFX46_14500.
  Selenohomocysteine => L-Selenomethionine. Selenohomocysteine + 5-Methyltetrahydropteroyltri-L-glutamate <=> L-Selenomethionine + Tetrahydropteroyltri-L-glutamate (R09365, EC 2.1.1.13). Catalysed by 5-methyltetrahydrofolate--homocysteine methyltransferase: metH (NFX46_28800).
  L-Selenomethionine => Methaneselenol. L-Selenomethionine + H2O <=> Methaneselenol + Ammonia + 2-Oxobutanoate (R04770, EC 4.4.1.1, 4.4.1.11). Catalysed by cystathionine gamma-lyase: NFX46_39705; methionine-gamma-lyase: NFX46_26840.
  L-Selenomethionine => Selenomethionyl-tRNA(Met). ATP + L-Selenomethionine + tRNA(Met) <=> AMP + Diphosphate + Selenomethionyl-tRNA(Met) (R04773, EC 6.1.1.10). Catalysed by methionyl-tRNA synthetase: metG (NFX46_00500).
  L-Selenocysteine => L-Selenocystathionine. O-Succinyl-L-homoserine + L-Selenocysteine <=> L-Selenocystathionine + Succinate (R04946, EC 2.5.1.48). Catalysed by cystathionine gamma-synthase: NFX46_04980.
  Selenite => Hydrogen selenide. Hydrogen selenide + 3 NADP+ + 3 H2O <=> Selenite + 3 NADPH + 5 H+ (R03596, EC 1.8.1.9). Catalysed by thioredoxin reductase (NADPH): NFX46_15170, trxB (NFX46_39880).
  Methylselenic acid => Methaneselenol. 2 NADPH + 2 H+ + Methylselenic acid <=> 2 NADP+ + 2 H2O + Methaneselenol (R09372, EC 1.8.1.9). Catalysed by thioredoxin reductase (NADPH): NFX46_15170, trxB.

The pathway described above: Selenocompound metabolism - Streptomyces phaeoluteigriseus
KEGG pathway sphw00450
Class: Metabolism > Metabolism of other amino acids
